Glyoxylate and dicarboxylate metabolism in Acinetobacter towneri DSM 14962 CIP 107472
Subsystem of EMBL GEMs Acinetobacter towneri DSM 14962 CIP 107472, a genome-scale metabolic model of Acinetobacter towneri DSM 14962 CIP 107472. It holds 3 reactions and 4 genes.
The model file names no subsystems; reactions are grouped by the subsystem or pathway that their identifiers have in BiGG, VMH, KEGG or MetaCyc, so a group may be only a fragment of its pathway.

reaction | equation | compartment | EC | gene rule | PMID
GLYCTO1: Glycolate oxidase | Glycolate + O2 -> Glyoxylate + Hydrogen peroxide | cytosol | 1.1.3.15 | J4G44_RS01255 | -
GLXO1: Glyoxylate oxidase | Glyoxylate + H2O + Nicotinamide adenine dinucleotide -> 2 H+ + Nicotinamide adenine dinucleotide - reduced + Oxalate | cytosol | - | WP_004976756.1 or WP_004976873.1 | -
GLYO1: Glycine oxidase | Glycine + H2O + O2 -> Glyoxylate + Hydrogen peroxide + Ammonium | cytosol | 1.4.3.19, 1.4.3.3 | WP_004975341.1 | -

Genes: WP_004976756.1, WP_004976873.1, J4G44_RS01255, WP_004975341.1